A KEGG organism pathway
Organism: Pecten maximus (king scallop) (Eukaryotes > Animals > other Protostomes > Mollusks)
Projected from a reference pathway through KEGG orthologs, so not all of it need apply to this organism.

Reaction sequence 1 (genes listed for only part of it)
(1) 4-Hydroxybenzoate + all-trans-Polyprenyl diphosphate => 4-Hydroxy-3-polyprenylbenzoate. all-trans-Polyprenyl diphosphate + 4-Hydroxybenzoate <=> 4-Hydroxy-3-polyprenylbenzoate + Diphosphate (R05000, EC 2.5.1.39). Catalysed by 4-hydroxybenzoate polyprenyltransferase: 117330871.
(2) 4-Hydroxy-3-polyprenylbenzoate => 3,4-Dihydroxy-5-polyprenylbenzoate. 4-Hydroxy-3-polyprenylbenzoate + 2 Reduced [2Fe-2S] ferredoxin + Oxygen + 2 H+ <=> 3,4-Dihydroxy-5-polyprenylbenzoate + 2 Oxidized [2Fe-2S] ferredoxin + H2O (R08770, EC 1.14.15.45). Catalysed by 4-hydroxy-3-polyprenylbenzoate 5-hydroxylase / 2-methoxy-6-polyprenylphenol 4-hydroxylase: 117323983.
(3) 3,4-Dihydroxy-5-polyprenylbenzoate => 3-Methoxy-4-hydroxy-5-polyprenylbenzoate. 3,4-Dihydroxy-5-polyprenylbenzoate + S-Adenosyl-L-methionine <=> 3-Methoxy-4-hydroxy-5-polyprenylbenzoate + S-Adenosyl-L-homocysteine (R08771, EC 2.1.1.114). Catalysed by polyprenyldihydroxybenzoate methyltransferase / 3-demethylubiquinol 3-O-methyltransferase: 117327834.
(4) 3-Methoxy-4-hydroxy-5-polyprenylbenzoate => 2-Polyprenyl-6-methoxyphenol. 3-Methoxy-4-hydroxy-5-polyprenylbenzoate <=> 2-Polyprenyl-6-methoxyphenol + CO2 (R08772, EC 4.1.1.130). Catalysed by 4-hydroxy-3-methoxy-5-polyprenylbenzoate decarboxylase: 117321924.
(5) 2-Polyprenyl-6-methoxyphenol => 2-Methoxy-6-all-trans-polyprenyl-1,4-benzoquinol. 2-Polyprenyl-6-methoxyphenol + 2 Reduced [2Fe-2S] ferredoxin + Oxygen + 2 H+ <=> 2-Methoxy-6-all-trans-polyprenyl-1,4-benzoquinol + 2 Oxidized [2Fe-2S] ferredoxin + H2O (R13426, EC 1.14.15.46). Catalysed by 4-hydroxy-3-polyprenylbenzoate 5-hydroxylase / 2-methoxy-6-polyprenylphenol 4-hydroxylase: 117323983.
(6) 2-Methoxy-6-all-trans-polyprenyl-1,4-benzoquinol => 5-Methoxy-2-methyl-3-(all-trans-polyprenyl)benzene-1,4-diol. S-Adenosyl-L-methionine + 2-Methoxy-6-all-trans-polyprenyl-1,4-benzoquinol <=> S-Adenosyl-L-homocysteine + 5-Methoxy-2-methyl-3-(all-trans-polyprenyl)benzene-1,4-diol (R09737, EC 2.1.1.201). Catalysed by 2-methoxy-6-polyprenyl-1,4-benzoquinol methylase: 117333313.
(7) 5-Methoxy-2-methyl-3-(all-trans-polyprenyl)benzene-1,4-diol <=> 2-Polyprenyl-3-methyl-6-methoxy-1,4-benzoquinone. Reaction R13456. No gene is listed for this step.
(8) 2-Polyprenyl-3-methyl-6-methoxy-1,4-benzoquinone => 2-Polyprenyl-3-methyl-5-hydroxy-6-methoxy-1,4-benzoquinone. 2-Polyprenyl-3-methyl-6-methoxy-1,4-benzoquinone + NADH + Oxygen <=> 2-Polyprenyl-3-methyl-5-hydroxy-6-methoxy-1,4-benzoquinone + NAD+ + H2O (R13408, EC 1.14.13.253). Catalysed by 3-demethoxyubiquinone 3-hydroxylase (NADH): 117331302.
(9) 2-Polyprenyl-3-methyl-5-hydroxy-6-methoxy-1,4-benzoquinone <=> Ubiquinone. 2-Polyprenyl-3-methyl-5-hydroxy-6-methoxy-1,4-benzoquinone + S-Adenosyl-L-methionine <=> Ubiquinone + S-Adenosyl-L-homocysteine (R08781, EC 2.1.1.64). Catalysed by polyprenyldihydroxybenzoate methyltransferase / 3-demethylubiquinol 3-O-methyltransferase: 117327834.

Further reactions
  5-Methoxy-2-methyl-3-(all-trans-polyprenyl)benzene-1,4-diol => 3-Demethylubiquinol. 5-Methoxy-2-methyl-3-(all-trans-polyprenyl)benzene-1,4-diol + Reduced acceptor + Oxygen <=> 3-Demethylubiquinol + Acceptor + H2O (R12067, EC 1.14.99.60). Catalysed by 3-demethoxyubiquinol 3-hydroxylase: 117331302.
  Vitamin K1 epoxide => Phylloquinone. Phylloquinone + Oxidized dithiothreitol + H2O <=> Vitamin K1 epoxide + Dithiothreitol (R03511, EC 1.17.4.4). Catalysed by vitamin-K-epoxide reductase (warfarin-sensitive): 117333684.
  Links 2-Polyprenyl-3-methyl-6-methoxy-1,4-benzoquinone and 2-Polyprenyl-3-methyl-5-hydroxy-6-methoxy-1,4-benzoquinone. 2-Polyprenyl-3-methyl-6-methoxy-1,4-benzoquinone + Reduced acceptor + Oxygen <=> 2-Polyprenyl-3-methyl-5-hydroxy-6-methoxy-1,4-benzoquinone + Acceptor + H2O (R08775, EC 1.14.13.-). Catalysed by 3-demethoxyubiquinol 3-hydroxylase: 117331302.
  2,3-Epoxymenaquinone => Menaquinone. 2,3-Epoxymenaquinone + Dithiothreitol <=> Menaquinone + Oxidized dithiothreitol + H2O (R09992, EC 1.17.4.4). Catalysed by vitamin-K-epoxide reductase (warfarin-sensitive): 117333684.
  L-Tyrosine => 3-(4-Hydroxyphenyl)pyruvate. L-Tyrosine + 2-Oxoglutarate <=> 3-(4-Hydroxyphenyl)pyruvate + L-Glutamate (R00734, EC 2.6.1.5). Catalysed by tyrosine aminotransferase: 117337094.
  3-(4-Hydroxyphenyl)pyruvate => Homogentisate. 3-(4-Hydroxyphenyl)pyruvate + Oxygen <=> Homogentisate + CO2 (R02521, EC 1.13.11.27). Catalysed by 4-hydroxyphenylpyruvate dioxygenase: 117333158.
  2-Hexaprenyl-3-methyl-5-hydroxy-6-methoxy-1,4-benzoquinone => Ubiquinone. 2-Hexaprenyl-3-methyl-5-hydroxy-6-methoxy-1,4-benzoquinone + S-Adenosyl-L-methionine <=> Ubiquinone-6 + S-Adenosyl-L-homocysteine (R02175, EC 2.1.1.64). Catalysed by polyprenyldihydroxybenzoate methyltransferase / 3-demethylubiquinol 3-O-methyltransferase: 117327834.
  S-Adenosyl-L-methionine + 3-Demethylubiquinone-9 <=> S-Adenosyl-L-homocysteine + Ubiquinone-9 (R07235, EC 2.1.1.64). Catalysed by polyprenyldihydroxybenzoate methyltransferase / 3-demethylubiquinol 3-O-methyltransferase: 117327834.
  2-Polyprenyl-6-methoxyphenol + Oxygen <=> 2-Polyprenyl-6-methoxy-1,4-benzoquinone + H2O (R08773, EC 1.14.13.-). Catalysed by 4-hydroxy-3-polyprenylbenzoate 5-hydroxylase / 2-methoxy-6-polyprenylphenol 4-hydroxylase: 117323983.
  2-Polyprenyl-6-methoxy-1,4-benzoquinone + S-Adenosyl-L-methionine <=> 2-Polyprenyl-3-methyl-6-methoxy-1,4-benzoquinone + S-Adenosyl-L-homocysteine (R08774). Catalysed by 2-methoxy-6-polyprenyl-1,4-benzoquinol methylase: 117333313.

The pathway described above: Ubiquinone and other terpenoid-quinone biosynthesis - Pecten maximus (king scallop)
KEGG pathway pmax00130
Class: Metabolism > Metabolism of cofactors and vitamins

Modules complete in this genome
  Ubiquinone biosynthesis, eukaryotes, 4-hydroxybenzoate + polyprenyl-PP => ubiquinone (M00128)
